Path2Models BMID000000141475: Inositol phosphate metabolism
Organism: Rhizobium leguminosarum bv. viciae (strain 3841)
14 reactions and 17 genes.
The model assigns no subsystems; reactions are grouped by the KEGG pathway of their KEGG reaction, so a group may be only a fragment of its pathway. Arrows are two-way because the pipeline did not curate directions.

- glycerone phosphate <=> D-glyceraldehyde 3-phosphate in the intracellular. D-glyceraldehyde-3-phosphate aldose-ketose-isomerase (EC 5.3.1.1), encoded by tpiA [RL2513] or RL_RS33970 [pRL120209]. KEGG R01015.
- H2O + 1D-myo-inositol 3-phosphate(2-) <=> myo-inositol + phosphate in the intracellular. 1D-myo-Inositol 3-phosphate phosphohydrolase (EC 3.1.3.25), encoded by RL_RS04705 [RL0900] or RL_RS13535 [RL2621] or RL_RS20770 [RL4025] or hisN [RL4091] or RL_RS26920 [pRL90217] or RL_RS27150 [pRL90264]. KEGG R01187.
- H(+) + NADH(2-) + 2,4,6/3,5-pentahydroxycyclohexanone <=> myo-inositol + NAD(+) in the intracellular. myo-Inositol:NAD+ 2-oxidoreductase (EC 1.1.1.18), encoded by iolG [RL3622]. KEGG R01183.
- H2O + 1D-myo-inositol 4-phosphate(2-) <=> myo-inositol + phosphate in the intracellular. 1D-myo-Inositol 4-phosphate phosphohydrolase (EC 3.1.3.25), encoded by RL_RS04705 [RL0900] or RL_RS13535 [RL2621] or RL_RS20770 [RL4025] or hisN [RL4091] or RL_RS26920 [pRL90217] or RL_RS27150 [pRL90264]. KEGG R01186.
- H2O + 1D-myo-inositol 1-phosphate(2-) <=> myo-inositol + phosphate in the intracellular. 1D-myo-Inositol 1-phosphate phosphohydrolase (EC 3.1.3.25), encoded by RL_RS04705 [RL0900] or RL_RS13535 [RL2621] or RL_RS20770 [RL4025] or hisN [RL4091] or RL_RS26920 [pRL90217] or RL_RS27150 [pRL90264]. KEGG R01185.
- CoA + 3-oxopropanoate + NAD(+) <=> NADH(2-) + CO(2) + acetyl-CoA(4-) in the intracellular. 3-Oxopropanoate:NAD+ oxidoreductase (decarboxylating, CoA-acetylating) (EC 1.2.1.-, 1.2.1.18, 1.2.1.27), encoded by RL_RS04070 [RL0776]. KEGG R00705.
- CO(2) + acetyl-CoA(4-) + NADPH <=> CoA + 3-oxopropanoate + NADP(+) in the intracellular. 3-Oxopropanoate:NADP+ oxidoreductase (decarboxylating, CoA-acetylating) (EC 1.2.1.-, 1.2.1.18), encoded by RL_RS04070 [RL0776]. KEGG R00706.
- H(+) + NADH(2-) + 2D-2,3,5/4,6-pentahydroxycyclohexanone <=> 1D-chiro-inositol + NAD(+) in the intracellular. D-chiro-inositol:NAD+ oxidoreductase (EC 1.1.1.18, 1.1.1.n6), encoded by iolG [RL3622]. KEGG R09951.
- H2O + a 1-phosphatidyl-1D-myo-inositol <=> 1,2-diacyl-sn-glycerol + 1D-myo-inositol 1-phosphate(2-) in the intracellular. 1-Phosphatidyl-D-myo-inositol inositolphosphohydrolase (EC 3.1.4.3, 4.6.1.13), encoded by RL_RS31195 [pRL110285]. KEGG R03332.
- H(+) + 3D-3,5/4-trihydroxycyclohexane-1,2-dione + H2O <=> 2,4,6/3,5-pentahydroxycyclohexanone in the intracellular. 2,4,6/3,5-Pentahydroxycyclohexanone hydro-lyase (EC 4.2.1.44), encoded by RL_RS07360 [RL1416] or iolE [RL1493]. KEGG R02782.
- 2,4,6/3,5-pentahydroxycyclohexanone <=> 2D-2,3,5/4,6-pentahydroxycyclohexanone in the intracellular. R09952 (EC 5.3.99.-, 5.3.99.n1), encoded by RL_RS32905 [pRL110624]. KEGG R09952.
- H(+) + 3D-3,5/4-trihydroxycyclohexane-1,2-dione + H2O <=> H(+) + 5-deoxy-D-glucuronate in the intracellular. 3D-(3,5/4)-Trihydroxycyclohexane-1,2-dione acylhydrolase (decyclizing) (EC 3.7.1.-, 3.7.1.n2), encoded by iolD [RL1494]. KEGG R08603.
- 5-dehydro-2-deoxy-D-gluconate <=> 5-deoxy-D-glucuronate in the intracellular. 5-Deoxy-glucuranate isomerase (EC 5.3.1.-, 5.3.1.n1), encoded by iolB [RL1492]. KEGG R08503.
- H(+) + 6-phosphonato-5-dehydro-2-deoxy-D-gluconate(3-) + ADP <=> 5-dehydro-2-deoxy-D-gluconate + ATP in the intracellular. ATP:5-dehydro-2-deoxy-D-gluconate 6-phosphotransferase (EC 2.7.1.92), encoded by RL_RS07765 [RL1495]. KEGG R05661.

Genes: tpiA, RL_RS33970, RL_RS04070, RL_RS04705, RL_RS13535, RL_RS20770, hisN, RL_RS26920, RL_RS27150, iolG, RL_RS31195, RL_RS07360, iolE, iolD, iolB, RL_RS07765, RL_RS32905